Glycerophospholipid metabolism in Rhodobacter vinaykumarii DSM 18714
Subsystem of EMBL GEMs Rhodobacter vinaykumarii DSM 18714, a genome-scale metabolic model of Rhodobacter vinaykumarii DSM 18714. It holds 127 reactions and 17 genes.
The model file names no subsystems; reactions are grouped by the subsystem or pathway that their identifiers have in BiGG, VMH, KEGG or MetaCyc, so a group may be only a fragment of its pathway.

1. Acyl-(acyl carrier protein):phosphate acyltransferase (C12:0)
   Dodecanoyl-ACP (n-C12:0ACP) + H+ + Phosphate → Acyl carrier protein + Dodecanoly-phosphate (n-C12:0)  (cytosol)
   Genes: WP_076363088.1 and WP_076365232.1

2. Acyl-phosphate:glycerol-3-phosphate acyltransferase (C12:0)
   Dodecanoly-phosphate (n-C12:0) + Glycerol 3-phosphate → 1-dodecanoyl-sn-glycerol 3-phosphate + H+ + Phosphate  (cytosol)
   Genes: WP_076365795.1

3. 1-tetradecanoyl-sn-glycerol 3-phosphate O-acyltransferase (n-C12:0), EC 2.3.1.51
   1-dodecanoyl-sn-glycerol 3-phosphate + Dodecanoyl-ACP (n-C12:0ACP) → Acyl carrier protein + 1,2-didodecanoyl-sn-glycerol 3-phosphate  (cytosol)
   Genes: WP_076363825.1

4. CDP-diacylglycerol synthetase (n-C12:0), EC 2.7.7.41
   CTP + H+ + 1,2-didodecanoyl-sn-glycerol 3-phosphate → CDP-1,2-didodecanoylglycerol + Diphosphate  (cytosol)
   Genes: WP_083947795.1

5. Phosphatidylglycerol synthase (n-C12:0), EC 2.7.8.5
   CDP-1,2-didodecanoylglycerol + Glycerol 3-phosphate → CMP + H+ + Phosphatidylglycerophosphate (didodecanoyl, n-C12:0)  (cytosol)
   Genes: WP_076363144.1

6. Phosphatidylglycerol phosphate phosphatase (n-C14:0), EC 3.1.3.27
   H2O + Phosphatidylglycerophosphate (didodecanoyl, n-C12:0) → Phosphatidylglycerol (didodecanoyl, n-C12:0) + Phosphate  (cytosol)
   Genes: WP_076365372.1

7. Phosphatidylserine syntase (n-C12:0), EC 2.7.8.8
   CDP-1,2-didodecanoylglycerol + L-Serine → CMP + H+ + Phosphatidylserine (didodecanoyl, n-C12:0)  (cytosol)

8. Phosphatidylserine decarboxylase (n-C12:0), EC 4.1.1.65
   H+ + Phosphatidylserine (didodecanoyl, n-C12:0) → CO2 + Phosphatidylethanolamine (didodecanoyl, n-C12:0)  (cytosol)

9. Acyl-(acyl carrier protein):phosphate acyltransferase (C14:0)
   H+ + Myristoyl-ACP (n-C14:0ACP) + Phosphate → Acyl carrier protein + Tetradecanoyl-phosphate (n-C14:0)  (cytosol)
   Genes: WP_076363088.1 and WP_076365232.1

10. Acyl-phosphate:glycerol-3-phosphate acyltransferase (C14:0)
   Glycerol 3-phosphate + Tetradecanoyl-phosphate (n-C14:0) → 1-tetradecanoyl-sn-glycerol 3-phosphate + H+ + Phosphate  (cytosol)
   Genes: WP_076365795.1

11. 1-tetradecanoyl-sn-glycerol 3-phosphate O-acyltransferase (n-C14:0), EC 2.3.1.51
   1-tetradecanoyl-sn-glycerol 3-phosphate + Myristoyl-ACP (n-C14:0ACP) → Acyl carrier protein + 1,2-ditetradecanoyl-sn-glycerol 3-phosphate  (cytosol)
   Genes: WP_076363825.1

12. CDP-diacylglycerol synthetase (n-C14:0), EC 2.7.7.41
   CTP + H+ + 1,2-ditetradecanoyl-sn-glycerol 3-phosphate → CDP-1,2-ditetradecanoylglycerol + Diphosphate  (cytosol)
   Genes: WP_083947795.1

13. Phosphatidylglycerol synthase (n-C14:0)
   CDP-1,2-ditetradecanoylglycerol + Glycerol 3-phosphate → CMP + H+ + Phosphatidylglycerophosphate (ditetradecanoyl, n-C14:0)  (cytosol)
   Genes: WP_076363144.1

14. Phosphatidylglycerol phosphate phosphatase (n-C14:0)
   H2O + Phosphatidylglycerophosphate (ditetradecanoyl, n-C14:0) → Phosphatidylglycerol (ditetradecanoyl, n-C14:0) + Phosphate  (cytosol)
   Genes: WP_076365372.1

15. Phosphatidylserine syntase (n-C14:0)
   CDP-1,2-ditetradecanoylglycerol + L-Serine → CMP + H+ + Phosphatidylserine (ditetradecanoyl, n-C14:0)  (cytosol)

16. Phosphatidylserine decarboxylase (n-C14:0)
   H+ + Phosphatidylserine (ditetradecanoyl, n-C14:0) → CO2 + Phosphatidylethanolamine (ditetradecanoyl, n-C14:0)  (cytosol)

17. Acyl-(acyl carrier protein):phosphate acyltransferase (C14:1)
   H+ + Phosphate + Cis-tetradec-7-enoyl-[acyl-carrier protein] (n-C14:1) → Acyl carrier protein + Tetradecanoyl-phosphate (n-C14:1)  (cytosol)
   Genes: WP_076363088.1 and WP_076365232.1

18. Acyl-phosphate:glycerol-3-phosphate acyltransferase (C14:1)
   Glycerol 3-phosphate + Tetradecanoyl-phosphate (n-C14:1) → 1-tetradec-7-enoyl-sn-glycerol 3-phosphate + H+ + Phosphate  (cytosol)
   Genes: WP_076365795.1

19. 1-tetradec-7-enoyl-sn-glycerol 3-phosphate O-acyltransferase (n-C14:1), EC 2.3.1.51
   1-tetradec-7-enoyl-sn-glycerol 3-phosphate + Cis-tetradec-7-enoyl-[acyl-carrier protein] (n-C14:1) → Acyl carrier protein + 1,2-ditetradec-7-enoyl-sn-glycerol 3-phosphate  (cytosol)
   Genes: WP_076363825.1

20. CDP-diacylglycerol synthetase (n-C14:1), EC 2.7.7.41
   CTP + H+ + 1,2-ditetradec-7-enoyl-sn-glycerol 3-phosphate → CDP-1,2-ditetradec-7-enoylglycerol + Diphosphate  (cytosol)
   Genes: WP_083947795.1

21. Phosphatidylglycerol synthase (n-C14:1)
   CDP-1,2-ditetradec-7-enoylglycerol + Glycerol 3-phosphate → CMP + H+ + Phosphatidylglycerophosphate (ditetradec-7-enoyl, n-C14:1)  (cytosol)
   Genes: WP_076363144.1

22. Phosphatidylglycerol phosphate phosphatase (n-C14:1)
   H2O + Phosphatidylglycerophosphate (ditetradec-7-enoyl, n-C14:1) → Phosphatidylglycerol (ditetradec-7-enoyl, n-C14:1) + Phosphate  (cytosol)
   Genes: WP_076365372.1

23. Phosphatidylserine syntase (n-C14:1)
   CDP-1,2-ditetradec-7-enoylglycerol + L-Serine → CMP + H+ + Phosphatidylserine (ditetradec-7-enoyl, n-C14:1)  (cytosol)

24. Phosphatidylserine decarboxylase (n-C14:1)
   H+ + Phosphatidylserine (ditetradec-7-enoyl, n-C14:1) → CO2 + Phosphatidylethanolamine (ditetradec-7-enoyl, n-C14:1)  (cytosol)

25. Acyl-(acyl carrier protein):phosphate acyltransferase (C16:0)
   H+ + Palmitoyl-ACP (n-C16:0ACP) + Phosphate → Acyl carrier protein + Hexadecanoyl-phosphate (n-C16:0)  (cytosol)
   Genes: WP_076363088.1 and WP_076365232.1

26. Acyl-phosphate:glycerol-3-phosphate acyltransferase (C16:0)
   Glycerol 3-phosphate + Hexadecanoyl-phosphate (n-C16:0) → 1-hexadecanoyl-sn-glycerol 3-phosphate + H+ + Phosphate  (cytosol)
   Genes: WP_076365795.1

27. 1-hexadecanoyl-sn-glycerol 3-phosphate O-acyltransferase (n-C16:0), EC 2.3.1.51
   1-hexadecanoyl-sn-glycerol 3-phosphate + Palmitoyl-ACP (n-C16:0ACP) → Acyl carrier protein + 1,2-dihexadecanoyl-sn-glycerol 3-phosphate  (cytosol)
   Genes: WP_076363825.1

28. CDP-diacylglycerol synthetase (n-C16:0), EC 2.7.7.41
   CTP + H+ + 1,2-dihexadecanoyl-sn-glycerol 3-phosphate → CDP-1,2-dihexadecanoylglycerol + Diphosphate  (cytosol)
   Genes: WP_083947795.1

29. Phosphatidylglycerol synthase (n-C16:0), EC 2.7.8.5
   CDP-1,2-dihexadecanoylglycerol + Glycerol 3-phosphate → CMP + H+ + Phosphatidylglycerophosphate (dihexadecanoyl, n-C16:0)  (cytosol)
   Genes: WP_076363144.1

30. Phosphatidylglycerol phosphate phosphatase (n-C16:0), EC 3.1.3.27
   H2O + Phosphatidylglycerophosphate (dihexadecanoyl, n-C16:0) → Phosphatidylglycerol (dihexadecanoyl, n-C16:0) + Phosphate  (cytosol)
   Genes: WP_076365372.1

31. Phosphatidylserine syntase (n-C16:0), EC 2.7.8.8
   CDP-1,2-dihexadecanoylglycerol + L-Serine → CMP + H+ + Phosphatidylserine (dihexadecanoyl, n-C16:0)  (cytosol)
   Genes: WP_083947760.1

32. Phosphatidylserine decarboxylase (n-C16:0), EC 4.1.1.65
   H+ + Phosphatidylserine (dihexadecanoyl, n-C16:0) → CO2 + Phosphatidylethanolamine (dihexadecanoyl, n-C16:0)  (cytosol)
   Genes: WP_076366657.1

33. Acyl-(acyl carrier protein):phosphate acyltransferase (C16:1)
   H+ + Cis-hexadec-9-enoyl-[acyl-carrier protein] (n-C16:1) + Phosphate → Acyl carrier protein + Hexadecanoyl-phosphate (n-C16:1)  (cytosol)
   Genes: WP_076363088.1 and WP_076365232.1

34. Acyl-phosphate:glycerol-3-phosphate acyltransferase (C16:1)
   Glycerol 3-phosphate + Hexadecanoyl-phosphate (n-C16:1) → 1-hexadec-9-enoyl-sn-glycerol 3-phosphate + H+ + Phosphate  (cytosol)
   Genes: WP_076365795.1

35. 1-hexadec-7-enoyl-sn-glycerol 3-phosphate O-acyltransferase (n-C16:1), EC 2.3.1.51
   1-hexadec-9-enoyl-sn-glycerol 3-phosphate + Cis-hexadec-9-enoyl-[acyl-carrier protein] (n-C16:1) → Acyl carrier protein + 1,2-dihexadec-9-enoyl-sn-glycerol 3-phosphate  (cytosol)
   Genes: WP_076363825.1

36. CDP-diacylglycerol synthetase (n-C16:1), EC 2.7.7.41
   CTP + H+ + 1,2-dihexadec-9-enoyl-sn-glycerol 3-phosphate → CDP-1,2-dihexadec-9-enoylglycerol + Diphosphate  (cytosol)
   Genes: WP_083947795.1

37. Phosphatidylglycerol synthase (n-C16:1), EC 2.7.8.5
   CDP-1,2-dihexadec-9-enoylglycerol + Glycerol 3-phosphate → CMP + H+ + Phosphatidylglycerophosphate (dihexadec-9-enoyl, n-C16:1)  (cytosol)
   Genes: WP_076363144.1

38. Phosphatidylglycerol phosphate phosphatase (n-C16:1), EC 3.1.3.27
   H2O + Phosphatidylglycerophosphate (dihexadec-9-enoyl, n-C16:1) → Phosphatidylglycerol (dihexadec-9-enoyl, n-C16:1) + Phosphate  (cytosol)
   Genes: WP_076365372.1

39. Phosphatidylserine syntase (n-C16:1), EC 2.7.8.8
   CDP-1,2-dihexadec-9-enoylglycerol + L-Serine → CMP + H+ + Phosphatidylserine (dihexadec-9-enoyl, n-C16:1)  (cytosol)

40. Phosphatidylserine decarboxylase (n-C16:1), EC 4.1.1.65
   H+ + Phosphatidylserine (dihexadec-9-enoyl, n-C16:1) → CO2 + Phosphatidylethanolamine (dihexadec-9enoyl, n-C16:1)  (cytosol)

41. Acyl-(acyl carrier protein):phosphate acyltransferase (C18:0)
   H+ + Octadecanoyl-ACP (n-C18:0ACP) + Phosphate → Acyl carrier protein + Octadecanoyl-phosphate (n-C18:0)  (cytosol)
   Genes: WP_076363088.1 and WP_076365232.1

42. Acyl-phosphate:glycerol-3-phosphate acyltransferase (C18:0)
   Glycerol 3-phosphate + Octadecanoyl-phosphate (n-C18:0) → 1-octadecanoyl-sn-glycerol 3-phosphate + H+ + Phosphate  (cytosol)
   Genes: WP_076365795.1

43. 1-octadecanoyl-sn-glycerol 3-phosphate O-acyltransferase (n-C18:0), EC 2.3.1.51
   1-octadecanoyl-sn-glycerol 3-phosphate + Octadecanoyl-ACP (n-C18:0ACP) → Acyl carrier protein + 1,2-dioctadecanoyl-sn-glycerol 3-phosphate  (cytosol)
   Genes: WP_076363825.1

44. CDP-diacylglycerol synthetase (n-C18:0), EC 2.7.7.41
   CTP + H+ + 1,2-dioctadecanoyl-sn-glycerol 3-phosphate → CDP-1,2-dioctadecanoylglycerol + Diphosphate  (cytosol)
   Genes: WP_083947795.1

45. Phosphatidylglycerol synthase (n-C18:0), EC 2.7.8.5
   CDP-1,2-dioctadecanoylglycerol + Glycerol 3-phosphate → CMP + H+ + Phosphatidylglycerophosphate (dioctadecanoyl, n-C18:0)  (cytosol)
   Genes: WP_076363144.1

46. Phosphatidylglycerol phosphate phosphatase (n-C18:0), EC 3.1.3.27
   H2O + Phosphatidylglycerophosphate (dioctadecanoyl, n-C18:0) → Phosphatidylglycerol (dioctadecanoyl, n-C18:0) + Phosphate  (cytosol)
   Genes: WP_076365372.1

47. Phosphatidylserine syntase (n-C18:0), EC 2.7.8.8
   CDP-1,2-dioctadecanoylglycerol + L-Serine → CMP + H+ + Phosphatidylserine (dioctadecanoyl, n-C18:0)  (cytosol)
   Genes: WP_083947760.1

48. Phosphatidylserine decarboxylase (n-C18:0), EC 4.1.1.65
   H+ + Phosphatidylserine (dioctadecanoyl, n-C18:0) → CO2 + Phosphatidylethanolamine (dioctadecanoyl, n-C18:0)  (cytosol)
   Genes: WP_076366657.1

49. Acyl-(acyl carrier protein):phosphate acyltransferase (C18:1)
   H+ + Cis-octadec-11-enoyl-[acyl-carrier protein] (n-C18:1) + Phosphate → Acyl carrier protein + Octadecanoyl-phosphate (n-C18:1)  (cytosol)
   Genes: WP_076363088.1 and WP_076365232.1

50. Acyl-phosphate:glycerol-3-phosphate acyltransferase (C18:1)
   Glycerol 3-phosphate + Octadecanoyl-phosphate (n-C18:1) → 1-octadec-11-enoyl-sn-glycerol 3-phosphate + H+ + Phosphate  (cytosol)
   Genes: WP_076365795.1

51. 1-octadec-7-enoyl-sn-glycerol 3-phosphate O-acyltransferase (n-C18:1), EC 2.3.1.51
   1-octadec-11-enoyl-sn-glycerol 3-phosphate + Cis-octadec-11-enoyl-[acyl-carrier protein] (n-C18:1) → Acyl carrier protein + 1,2-dioctadec-11-enoyl-sn-glycerol 3-phosphate  (cytosol)
   Genes: WP_076363825.1

52. CDP-diacylglycerol synthetase (n-C18:1), EC 2.7.7.41
   CTP + H+ + 1,2-dioctadec-11-enoyl-sn-glycerol 3-phosphate → CDP-1,2-dioctadec-11-enoylglycerol + Diphosphate  (cytosol)
   Genes: WP_083947795.1

53. Phosphatidylglycerol synthase (n-C18:1), EC 2.7.8.5
   CDP-1,2-dioctadec-11-enoylglycerol + Glycerol 3-phosphate → CMP + H+ + Phosphatidylglycerophosphate (dioctadec-11-enoyl, n-C18:1)  (cytosol)
   Genes: WP_076363144.1

54. Phosphatidylglycerol phosphate phosphatase (n-C18:1), EC 3.1.3.27
   H2O + Phosphatidylglycerophosphate (dioctadec-11-enoyl, n-C18:1) → Phosphatidylglycerol (dioctadec-11-enoyl, n-C18:1) + Phosphate  (cytosol)
   Genes: WP_076365372.1

55. Glycerophosphodiester phosphodiesterase (Glycerophosphocholine), EC 3.1.4.46
   Sn-Glycero-3-phosphocholine + H2O → Choline + Glycerol 3-phosphate + H+  (cytosol)
   Genes: WP_076363472.1

56. Glycerol-3-phosphate dehydrogenase (NAD), EC 1.1.1.94
   Glycerol 3-phosphate + Nicotinamide adenine dinucleotide ⇌ Dihydroxyacetone phosphate + H+ + Nicotinamide adenine dinucleotide - reduced  (cytosol)
   Genes: WP_076365166.1 or WP_076365414.1

57. Glycerol-3-phosphate dehydrogenase (NADP), EC 1.1.1.94
   Dihydroxyacetone phosphate + H+ + Nicotinamide adenine dinucleotide phosphate - reduced → Glycerol 3-phosphate + Nicotinamide adenine dinucleotide phosphate  (cytosol)
   Genes: WP_076366507.1

58. Glycerophosphodiester phosphodiesterase (Glycerophosphoserine), EC 3.1.4.46
   Glycerophosphoserine + H2O → Glycerol 3-phosphate + H+ + L-Serine  (cytosol)
   Genes: WP_076363472.1

59. Glycerophosphodiester phosphodiesterase (Glycerophosphoinositol), EC 3.1.4.44
   Sn-Glycero-3-phospho-1-inositol + H2O → Glycerol 3-phosphate + H+ + Myo-Inositol  (cytosol)
   Genes: WP_076363472.1

60. Lysophospholipase L2 (2-acylglycerophosphoethanolamine, n-C12:0)
   2-Acyl-sn-glycero-3-phosphoethanolamine (n-C12:0) + H2O → Dodecanoate (n-C12:0) + Sn-Glycero-3-phosphoethanolamine + H+  (cytosol)
   Genes: WP_076366853.1

61. 2-acyl-glycerophospho-ethanolamine acyltransferase (n-C12:0)
   2-Acyl-sn-glycero-3-phosphoethanolamine (n-C12:0) + ATP + Dodecanoate (n-C12:0) → AMP + Phosphatidylethanolamine (didodecanoyl, n-C12:0) + Diphosphate  (cytosol)
   Genes: WP_076363231.1 or WP_083947519.1

62. 2-acyl-glycerophospho-glycerol acyltransferase (n-C12:0)
   2-Acyl-sn-glycero-3-phosphoglycerol (n-C12:0) + ATP + Dodecanoate (n-C12:0) → AMP + Phosphatidylglycerol (didodecanoyl, n-C12:0) + Diphosphate  (cytosol)
   Genes: WP_076363231.1 or WP_083947519.1

63. Glycerophosphodiester phosphodiesterase (Glycerophosphoethanolamine), EC 3.1.4.46
   Sn-Glycero-3-phosphoethanolamine + H2O → Ethanolamine + Glycerol 3-phosphate + H+  (cytosol)
   Genes: WP_076363472.1

64. Lysophospholipase L2 (2-acylglycerophosphoethanolamine, n-C14:0)
   2-Acyl-sn-glycero-3-phosphoethanolamine (n-C14:0) + H2O → Sn-Glycero-3-phosphoethanolamine + H+ + Tetradecanoate (n-C14:0)  (cytosol)
   Genes: WP_076366853.1

65. 2-acyl-glycerophospho-ethanolamine acyltransferase (n-C14:0)
   2-Acyl-sn-glycero-3-phosphoethanolamine (n-C14:0) + ATP + Tetradecanoate (n-C14:0) → AMP + Phosphatidylethanolamine (ditetradecanoyl, n-C14:0) + Diphosphate  (cytosol)
   Genes: WP_076363231.1 or WP_083947519.1

66. 2-acyl-glycerophospho-glycerol acyltransferase (n-C14:0)
   2-Acyl-sn-glycero-3-phosphoglycerol (n-C14:0) + ATP + Tetradecanoate (n-C14:0) → AMP + Phosphatidylglycerol (ditetradecanoyl, n-C14:0) + Diphosphate  (cytosol)
   Genes: WP_076363231.1 or WP_083947519.1

67. Lysophospholipase L2 (2-acylglycerophosphoethanolamine, n-C14:1)
   2-Acyl-sn-glycero-3-phosphoethanolamine (n-C14:1) + H2O → Sn-Glycero-3-phosphoethanolamine + H+ + Tetradecenoate (n-C14:1)  (cytosol)
   Genes: WP_076366853.1

68. 2-acyl-glycerophospho-ethanolamine acyltransferase (n-C14:1)
   2-Acyl-sn-glycero-3-phosphoethanolamine (n-C14:1) + ATP + Tetradecenoate (n-C14:1) → AMP + Phosphatidylethanolamine (ditetradec-7-enoyl, n-C14:1) + Diphosphate  (cytosol)
   Genes: WP_076363231.1 or WP_083947519.1

69. 2-acyl-glycerophospho-glycerol acyltransferase (n-C14:1)
   2-Acyl-sn-glycero-3-phosphoglycerol (n-C14:1) + ATP + Tetradecenoate (n-C14:1) → AMP + Phosphatidylglycerol (ditetradec-7-enoyl, n-C14:1) + Diphosphate  (cytosol)
   Genes: WP_076363231.1 or WP_083947519.1

70. Lysophospholipase L2 (2-acylglycerophosphoethanolamine, n-C16:0), EC 3.1.1.5
   2-Acyl-sn-glycero-3-phosphoethanolamine (n-C16:0) + H2O → Sn-Glycero-3-phosphoethanolamine + H+ + Hexadecanoate (n-C16:0)  (cytosol)
   Genes: WP_076366853.1

71. 2-acyl-glycerophospho-ethanolamine acyltransferase (n-C16:0), EC 2.3.1.40
   2-Acyl-sn-glycero-3-phosphoethanolamine (n-C16:0) + ATP + Hexadecanoate (n-C16:0) → AMP + Phosphatidylethanolamine (dihexadecanoyl, n-C16:0) + Diphosphate  (cytosol)
   Genes: WP_076363231.1 or WP_083947519.1

72. 2-acyl-glycerophospho-glycerol acyltransferase (n-C16:0)
   2-Acyl-sn-glycero-3-phosphoglycerol (n-C16:0) + ATP + Hexadecanoate (n-C16:0) → AMP + Phosphatidylglycerol (dihexadecanoyl, n-C16:0) + Diphosphate  (cytosol)
   Genes: WP_076363231.1 or WP_083947519.1

73. Lysophospholipase L2 (2-acylglycerophosphoethanolamine, n-C16:1)
   2-Acyl-sn-glycero-3-phosphoethanolamine (n-C16:1) + H2O → Sn-Glycero-3-phosphoethanolamine + H+ + Hexadecenoate (n-C16:1)  (cytosol)
   Genes: WP_076366853.1

74. 2-acyl-glycerophospho-ethanolamine acyltransferase (n-C16:1)
   2-Acyl-sn-glycero-3-phosphoethanolamine (n-C16:1) + ATP + Hexadecenoate (n-C16:1) → AMP + Phosphatidylethanolamine (dihexadec-9enoyl, n-C16:1) + Diphosphate  (cytosol)
   Genes: WP_076363231.1 or WP_083947519.1

75. 2-acyl-glycerophospho-glycerol acyltransferase (n-C16:1)
   2-Acyl-sn-glycero-3-phosphoglycerol (n-C16:1) + ATP + Hexadecenoate (n-C16:1) → AMP + Phosphatidylglycerol (dihexadec-9-enoyl, n-C16:1) + Diphosphate  (cytosol)
   Genes: WP_076363231.1 or WP_083947519.1

76. Lysophospholipase L2 (2-acylglycerophosphoethanolamine, n-C18:0), EC 3.1.1.5
   2-Acyl-sn-glycero-3-phosphoethanolamine (n-C18:0) + H2O → Sn-Glycero-3-phosphoethanolamine + H+ + Octadecanoate (n-C18:0)  (cytosol)
   Genes: WP_076366853.1

77. 2-acyl-glycerophospho-ethanolamine acyltransferase (n-C18:0), EC 2.3.1.40
   2-Acyl-sn-glycero-3-phosphoethanolamine (n-C18:0) + ATP + Octadecanoate (n-C18:0) → AMP + Phosphatidylethanolamine (dioctadecanoyl, n-C18:0) + Diphosphate  (cytosol)
   Genes: WP_076363231.1 or WP_083947519.1

78. 2-acyl-glycerophospho-glycerol acyltransferase (n-C18:0)
   2-Acyl-sn-glycero-3-phosphoglycerol (n-C18:0) + ATP + Octadecanoate (n-C18:0) → AMP + Phosphatidylglycerol (dioctadecanoyl, n-C18:0) + Diphosphate  (cytosol)
   Genes: WP_076363231.1 or WP_083947519.1

79. Lysophospholipase L2 (2-acylglycerophosphoglycerol, n-C12:0)
   2-Acyl-sn-glycero-3-phosphoglycerol (n-C12:0) + H2O → Dodecanoate (n-C12:0) + Glycerophosphoglycerol + H+  (cytosol)
   Genes: WP_076366853.1

80. Glycerophosphodiester phosphodiesterase (Glycerophosphoglycerol), EC 3.1.4.46
   Glycerophosphoglycerol + H2O → Glycerol + Glycerol 3-phosphate + H+  (cytosol)
   Genes: WP_076363472.1

81. Lysophospholipase L2 (2-acylglycerophosphoglycerol, n-C14:0)
   2-Acyl-sn-glycero-3-phosphoglycerol (n-C14:0) + H2O → Glycerophosphoglycerol + H+ + Tetradecanoate (n-C14:0)  (cytosol)
   Genes: WP_076366853.1

82. Lysophospholipase L2 (2-acylglycerophosphoglycerol, n-C14:1)
   2-Acyl-sn-glycero-3-phosphoglycerol (n-C14:1) + H2O → Glycerophosphoglycerol + H+ + Tetradecenoate (n-C14:1)  (cytosol)
   Genes: WP_076366853.1

83. Lysophospholipase L2 (2-acylglycerophosphoglycerol, n-C16:0)
   2-Acyl-sn-glycero-3-phosphoglycerol (n-C16:0) + H2O → Glycerophosphoglycerol + H+ + Hexadecanoate (n-C16:0)  (cytosol)
   Genes: WP_076366853.1

84. Lysophospholipase L2 (2-acylglycerophosphoglycerol, n-C16:1)
   2-Acyl-sn-glycero-3-phosphoglycerol (n-C16:1) + H2O → Glycerophosphoglycerol + H+ + Hexadecenoate (n-C16:1)  (cytosol)
   Genes: WP_076366853.1

85. Lysophospholipase L2 (2-acylglycerophosphoglycerol, n-C18:0)
   2-Acyl-sn-glycero-3-phosphoglycerol (n-C18:0) + H2O → Glycerophosphoglycerol + H+ + Octadecanoate (n-C18:0)  (cytosol)
   Genes: WP_076366853.1

86. Lysophospholipase L2 (2-acylglycerophosphoglycerol, n-C18:1)
   2-Acyl-sn-glycero-3-phosphoglycerol (n-C18:1) + H2O → Glycerophosphoglycerol + H+ + Octadecenoate (n-C18:1)  (cytosol)
   Genes: WP_076366853.1

87. 2-acyl-glycerophospho-ethanolamine acyltransferase (n-C18:1)
   2-Acyl-sn-glycero-3-phosphoethanolamine (n-C18:1) + ATP + Octadecenoate (n-C18:1) → AMP + Phosphatidylethanolamine (dioctadec-11-enoyl, n-C18:1) + Diphosphate  (cytosol)
   Genes: WP_076363231.1 or WP_083947519.1

88. 2-acyl-glycerophospho-glycerol acyltransferase (n-C18:1)
   2-Acyl-sn-glycero-3-phosphoglycerol (n-C18:1) + ATP + Octadecenoate (n-C18:1) → AMP + Phosphatidylglycerol (dioctadec-11-enoyl, n-C18:1) + Diphosphate  (cytosol)
   Genes: WP_076363231.1 or WP_083947519.1

89. Phosphatidylglycerol phosphate phosphatase (periplasm, n-C14:0), EC 3.1.3.27
   H2O + Phosphatidylglycerophosphate (didodecanoyl, n-C12:0) → Phosphatidylglycerol (didodecanoyl, n-C12:0) + Phosphate  (periplasm)
   Genes: WP_076365372.1

90. Phospholipase A1 (phosphatidylglycerol, n-C12:0) (periplasm)
   H2O + Phosphatidylglycerol (didodecanoyl, n-C12:0) → 2-Acyl-sn-glycero-3-phosphoglycerol (n-C12:0) + Dodecanoate (n-C12:0) + H+  (periplasm)

91. Phosphatidylglycerol phosphate phosphatase (periplasm, n-C14:0)
   H2O + Phosphatidylglycerophosphate (ditetradecanoyl, n-C14:0) → Phosphatidylglycerol (ditetradecanoyl, n-C14:0) + Phosphate  (periplasm)
   Genes: WP_076365372.1

92. Phospholipase A1 (phosphatidylglycerol, n-C14:0) (periplasm)
   H2O + Phosphatidylglycerol (ditetradecanoyl, n-C14:0) → 2-Acyl-sn-glycero-3-phosphoglycerol (n-C14:0) + H+ + Tetradecanoate (n-C14:0)  (periplasm)

93. Phosphatidylglycerol phosphate phosphatase (periplasm, n-C14:1)
   H2O + Phosphatidylglycerophosphate (ditetradec-7-enoyl, n-C14:1) → Phosphatidylglycerol (ditetradec-7-enoyl, n-C14:1) + Phosphate  (periplasm)
   Genes: WP_076365372.1

94. Phospholipase A1 (phosphatidylglycerol, n-C14:1) (periplasm)
   H2O + Phosphatidylglycerol (ditetradec-7-enoyl, n-C14:1) → 2-Acyl-sn-glycero-3-phosphoglycerol (n-C14:1) + H+ + Tetradecenoate (n-C14:1)  (periplasm)

95. Phosphatidylglycerol phosphate phosphatase (periplasm, n-C16:0), EC 3.1.3.27
   H2O + Phosphatidylglycerophosphate (dihexadecanoyl, n-C16:0) → Phosphatidylglycerol (dihexadecanoyl, n-C16:0) + Phosphate  (periplasm)
   Genes: WP_076365372.1

96. Phospholipase A1 (phosphatidylglycerol, n-C16:0) (periplasm)
   H2O + Phosphatidylglycerol (dihexadecanoyl, n-C16:0) → 2-Acyl-sn-glycero-3-phosphoglycerol (n-C16:0) + H+ + Hexadecanoate (n-C16:0)  (periplasm)

97. Phosphatidylglycerol phosphate phosphatase (periplasm, n-C16:1), EC 3.1.3.27
   H2O + Phosphatidylglycerophosphate (dihexadec-9-enoyl, n-C16:1) → Phosphatidylglycerol (dihexadec-9-enoyl, n-C16:1) + Phosphate  (periplasm)
   Genes: WP_076365372.1

98. Phospholipase A1 (phosphatidylglycerol, n-C16:1) (periplasm)
   H2O + Phosphatidylglycerol (dihexadec-9-enoyl, n-C16:1) → 2-Acyl-sn-glycero-3-phosphoglycerol (n-C16:1) + H+ + Hexadecenoate (n-C16:1)  (periplasm)

99. Phosphatidylglycerol phosphate phosphatase (periplasm, n-C18:0), EC 3.1.3.27
   H2O + Phosphatidylglycerophosphate (dioctadecanoyl, n-C18:0) → Phosphatidylglycerol (dioctadecanoyl, n-C18:0) + Phosphate  (periplasm)
   Genes: WP_076365372.1

100. Phospholipase A1 (phosphatidylglycerol, n-C18:0) (periplasm)
   H2O + Phosphatidylglycerol (dioctadecanoyl, n-C18:0) → 2-Acyl-sn-glycero-3-phosphoglycerol (n-C18:0) + H+ + Octadecanoate (n-C18:0)  (periplasm)

101. Phosphatidylglycerol phosphate phosphatase (periplasm, n-C18:1), EC 3.1.3.27
   H2O + Phosphatidylglycerophosphate (dioctadec-11-enoyl, n-C18:1) → Phosphatidylglycerol (dioctadec-11-enoyl, n-C18:1) + Phosphate  (periplasm)
   Genes: WP_076365372.1

102. Phospholipase A1 (phosphatidylglycerol, n-C18:1) (periplasm)
   H2O + Phosphatidylglycerol (dioctadec-11-enoyl, n-C18:1) → 2-Acyl-sn-glycero-3-phosphoglycerol (n-C18:1) + H+ + Octadecenoate (n-C18:1)  (periplasm)

103. Phospholipase A2 (phosphatidylglycerol, n-C18:1) (periplasm)
   H2O + Phosphatidylglycerol (dioctadec-11-enoyl, n-C18:1) → 1-Acyl-sn-glycero-3-phosphoglycerol (n-C18:1) + H+ + Octadecenoate (n-C18:1)  (periplasm)

104. Lysophospholipase L1 (2-acylglycerophosphoglycerol, n-C18:1) (periplasm)
   1-Acyl-sn-glycero-3-phosphoglycerol (n-C18:1) + H2O → Glycerophosphoglycerol + H+ + Octadecenoate (n-C18:1)  (periplasm)
   Genes: WP_083947540.1

105. Phospholipase A1 (phosphatidylethanolamine, n-C12:0) (periplasm)
   H2O + Phosphatidylethanolamine (didodecanoyl, n-C12:0) → 2-Acyl-sn-glycero-3-phosphoethanolamine (n-C12:0) + Dodecanoate (n-C12:0) + H+  (periplasm)

106. Phospholipase A1 (phosphatidylethanolamine, n-C14:0) (periplasm)
   H2O + Phosphatidylethanolamine (ditetradecanoyl, n-C14:0) → 2-Acyl-sn-glycero-3-phosphoethanolamine (n-C14:0) + H+ + Tetradecanoate (n-C14:0)  (periplasm)

107. Phospholipase A1 (phosphatidylethanolamine, n-C14:1) (periplasm)
   H2O + Phosphatidylethanolamine (ditetradec-7-enoyl, n-C14:1) → 2-Acyl-sn-glycero-3-phosphoethanolamine (n-C14:1) + H+ + Tetradecenoate (n-C14:1)  (periplasm)

108. Phospholipase A1 (phosphatidylethanolamine, n-C16:1) (periplasm)
   H2O + Phosphatidylethanolamine (dihexadec-9enoyl, n-C16:1) → 2-Acyl-sn-glycero-3-phosphoethanolamine (n-C16:1) + H+ + Hexadecenoate (n-C16:1)  (periplasm)

109. Phospholipase A1 (phosphatidylethanolamine, n-C18:1) (periplasm)
   H2O + Phosphatidylethanolamine (dioctadec-11-enoyl, n-C18:1) → 2-Acyl-sn-glycero-3-phosphoethanolamine (n-C18:1) + H+ + Octadecenoate (n-C18:1)  (periplasm)

110. Phospholipase A2 (phosphatidate, n-C12:0) (periplasm), EC 3.1.1.4
   H2O + 1,2-didodecanoyl-sn-glycerol 3-phosphate → 1-dodecanoyl-sn-glycerol 3-phosphate + Dodecanoate (n-C12:0) + H+  (periplasm)

111. Lysophospholipase L1 (2-acylglycerophosphotidate, n-C12:0) (periplasm), EC 3.1.1.5
   1-dodecanoyl-sn-glycerol 3-phosphate + H2O → Dodecanoate (n-C12:0) + Glycerol 3-phosphate + H+  (periplasm)
   Genes: WP_083947540.1

112. Phospholipase A2 (phosphatidate, n-C14:0) (periplasm), EC 3.1.1.4
   H2O + 1,2-ditetradecanoyl-sn-glycerol 3-phosphate → 1-tetradecanoyl-sn-glycerol 3-phosphate + H+ + Tetradecanoate (n-C14:0)  (periplasm)

113. Lysophospholipase L1 (2-acylglycerophosphotidate, n-C14:0) (periplasm), EC 3.1.1.5
   1-tetradecanoyl-sn-glycerol 3-phosphate + H2O → Glycerol 3-phosphate + H+ + Tetradecanoate (n-C14:0)  (periplasm)
   Genes: WP_083947540.1

114. Phospholipase A2 (phosphatidate, n-C14:1) (periplasm), EC 3.1.1.4
   H2O + 1,2-ditetradec-7-enoyl-sn-glycerol 3-phosphate → 1-tetradec-7-enoyl-sn-glycerol 3-phosphate + H+ + Tetradecenoate (n-C14:1)  (periplasm)

115. Lysophospholipase L1 (2-acylglycerophosphotidate, n-C14:1) (periplasm), EC 3.1.1.5
   1-tetradec-7-enoyl-sn-glycerol 3-phosphate + H2O → Glycerol 3-phosphate + H+ + Tetradecenoate (n-C14:1)  (periplasm)
   Genes: WP_083947540.1

116. Phospholipase A2 (phosphatidate, n-C16:0) (periplasm), EC 3.1.1.4
   H2O + 1,2-dihexadecanoyl-sn-glycerol 3-phosphate → 1-hexadecanoyl-sn-glycerol 3-phosphate + H+ + Hexadecanoate (n-C16:0)  (periplasm)

117. Lysophospholipase L1 (2-acylglycerophosphotidate, n-C16:0) (periplasm), EC 3.1.1.5
   1-hexadecanoyl-sn-glycerol 3-phosphate + H2O → Glycerol 3-phosphate + H+ + Hexadecanoate (n-C16:0)  (periplasm)
   Genes: WP_083947540.1

118. Phospholipase A2 (phosphatidate, n-C16:1) (periplasm)
   H2O + 1,2-dihexadec-9-enoyl-sn-glycerol 3-phosphate → 1-hexadec-9-enoyl-sn-glycerol 3-phosphate + H+ + Hexadecenoate (n-C16:1)  (periplasm)

119. Lysophospholipase L1 (2-acylglycerophosphotidate, n-C16:1) (periplasm)
   1-hexadec-9-enoyl-sn-glycerol 3-phosphate + H2O → Glycerol 3-phosphate + H+ + Hexadecenoate (n-C16:1)  (periplasm)
   Genes: WP_083947540.1

120. Phospholipase A2 (phosphatidate, n-C18:0) (periplasm), EC 3.1.1.4
   H2O + 1,2-dioctadecanoyl-sn-glycerol 3-phosphate → 1-octadecanoyl-sn-glycerol 3-phosphate + H+ + Octadecanoate (n-C18:0)  (periplasm)

121. Lysophospholipase L1 (2-acylglycerophosphotidate, n-C18:0) (periplasm), EC 3.1.1.5
   1-octadecanoyl-sn-glycerol 3-phosphate + H2O → Glycerol 3-phosphate + H+ + Octadecanoate (n-C18:0)  (periplasm)
   Genes: WP_083947540.1

122. Phospholipase A2 (phosphatidate, n-C18:1) (periplasm)
   H2O + 1,2-dioctadec-11-enoyl-sn-glycerol 3-phosphate → 1-octadec-11-enoyl-sn-glycerol 3-phosphate + H+ + Octadecenoate (n-C18:1)  (periplasm)

123. Lysophospholipase L1 (2-acylglycerophosphotidate, n-C18:1) (periplasm)
   1-octadec-11-enoyl-sn-glycerol 3-phosphate + H2O → Glycerol 3-phosphate + H+ + Octadecenoate (n-C18:1)  (periplasm)
   Genes: WP_083947540.1

124. Phospholipase A2 (phosphatidylethanolamine, n-C16:0) (periplasm)
   H2O + Phosphatidylethanolamine (dihexadecanoyl, n-C16:0) → 1-Acyl-sn-glycero-3-phosphoethanolamine (n-C16:0) + H+ + Hexadecanoate (n-C16:0)  (periplasm)

125. Lysophospholipase L1 (2-acylglycerophosphoethanolamine, n-C16:0) (periplasm)
   1-Acyl-sn-glycero-3-phosphoethanolamine (n-C16:0) + H2O → Sn-Glycero-3-phosphoethanolamine + H+ + Hexadecanoate (n-C16:0)  (periplasm)
   Genes: WP_083947540.1

126. Phospholipase A2 (phosphatidylethanolamine, n-C18:0) (periplasm)
   H2O + Phosphatidylethanolamine (dioctadecanoyl, n-C18:0) → 1-Acyl-sn-glycero-3-phosphoethanolamine (n-C18:0) + H+ + Octadecanoate (n-C18:0)  (periplasm)

127. Lysophospholipase L1 (2-acylglycerophosphoethanolamine, n-C18:0) (periplasm)
   1-Acyl-sn-glycero-3-phosphoethanolamine (n-C18:0) + H2O → Sn-Glycero-3-phosphoethanolamine + H+ + Octadecanoate (n-C18:0)  (periplasm)
   Genes: WP_083947540.1

Genes: WP_076363231.1, WP_083947519.1, WP_076363088.1, WP_076365232.1, WP_076363825.1, WP_076365795.1, WP_083947795.1, WP_076365166.1, WP_076365414.1, WP_076366507.1, WP_076363472.1, WP_083947540.1, WP_076366853.1, WP_076365372.1, WP_076363144.1, WP_076366657.1, WP_083947760.1